# HL.SW.v1.0.G041795 targets

Organism: Humulus lupulus
Source: PlantRegMap
Method: promoter scan with the factor's binding motif, no further support

Genes with the motif in their promoter (319):
HL.SW.v1.0.G039456, HL.SW.v1.0.G004872, HL.SW.v1.0.G043543, HL.SW.v1.0.G001004, HL.SW.v1.0.G004426, HL.SW.v1.0.G033832, HL.SW.v1.0.G040549, HL.SW.v1.0.G005640, HL.SW.v1.0.G012497, HL.SW.v1.0.G040548, HL.SW.v1.0.G007607, HL.SW.v1.0.G027470, HL.SW.v1.0.G003882, HL.SW.v1.0.G031940, HL.SW.v1.0.G031945, HL.SW.v1.0.G003927, HL.SW.v1.0.G034561, HL.SW.v1.0.G044279, HL.SW.v1.0.G044629, HL.SW.v1.0.G022365, HL.SW.v1.0.G002867, HL.SW.v1.0.G004364, HL.SW.v1.0.G016102, HL.SW.v1.0.G007132, HL.SW.v1.0.G001841,
HL.SW.v1.0.G033568, HL.SW.v1.0.G016386, HL.SW.v1.0.G016363, HL.SW.v1.0.G006104, HL.SW.v1.0.G003734, HL.SW.v1.0.G038542, HL.SW.v1.0.G005600, HL.SW.v1.0.G022179, HL.SW.v1.0.G000144, HL.SW.v1.0.G003462, HL.SW.v1.0.G044579, HL.SW.v1.0.G009306, HL.SW.v1.0.G008076, HL.SW.v1.0.G018360, HL.SW.v1.0.G041364, HL.SW.v1.0.G042274, HL.SW.v1.0.G029923, HL.SW.v1.0.G036823, HL.SW.v1.0.G041778, HL.SW.v1.0.G007561, HL.SW.v1.0.G023743, HL.SW.v1.0.G008026, HL.SW.v1.0.G017965, HL.SW.v1.0.G035667, HL.SW.v1.0.G027584,
HL.SW.v1.0.G005340, HL.SW.v1.0.G025513, HL.SW.v1.0.G022721, HL.SW.v1.0.G033375, HL.SW.v1.0.G017558, HL.SW.v1.0.G022087, HL.SW.v1.0.G036225, HL.SW.v1.0.G037211, HL.SW.v1.0.G037373, HL.SW.v1.0.G033350, HL.SW.v1.0.G045830, HL.SW.v1.0.G005176, HL.SW.v1.0.G015922, HL.SW.v1.0.G027857, HL.SW.v1.0.G006706, HL.SW.v1.0.G012010, HL.SW.v1.0.G031229, HL.SW.v1.0.G008714, HL.SW.v1.0.G039055, HL.SW.v1.0.G000566, HL.SW.v1.0.G038803, HL.SW.v1.0.G022109, HL.SW.v1.0.G017557, HL.SW.v1.0.G021132, HL.SW.v1.0.G035320,
HL.SW.v1.0.G012532, HL.SW.v1.0.G022215, HL.SW.v1.0.G043501, HL.SW.v1.0.G004262, HL.SW.v1.0.G033861, HL.SW.v1.0.G005394, HL.SW.v1.0.G015595, HL.SW.v1.0.G030780, HL.SW.v1.0.G014054, HL.SW.v1.0.G036634, HL.SW.v1.0.G045681, HL.SW.v1.0.G008253, HL.SW.v1.0.G034889, HL.SW.v1.0.G030050, HL.SW.v1.0.G000252, HL.SW.v1.0.G011648, HL.SW.v1.0.G021049, HL.SW.v1.0.G017417, HL.SW.v1.0.G037876, HL.SW.v1.0.G017455, HL.SW.v1.0.G011713, HL.SW.v1.0.G001797, HL.SW.v1.0.G028593, HL.SW.v1.0.G019279, HL.SW.v1.0.G010612,
HL.SW.v1.0.G028937, HL.SW.v1.0.G045553, HL.SW.v1.0.G016432, HL.SW.v1.0.G018691, HL.SW.v1.0.G001551, HL.SW.v1.0.G005871, HL.SW.v1.0.G046046, HL.SW.v1.0.G026029, HL.SW.v1.0.G031867, HL.SW.v1.0.G010460, HL.SW.v1.0.G043613, HL.SW.v1.0.G011634, HL.SW.v1.0.G029931, HL.SW.v1.0.G042746, HL.SW.v1.0.G028736, HL.SW.v1.0.G039680, HL.SW.v1.0.G037204, HL.SW.v1.0.G025081, HL.SW.v1.0.G044122, HL.SW.v1.0.G037484, HL.SW.v1.0.G007537, HL.SW.v1.0.G035530, HL.SW.v1.0.G036281, HL.SW.v1.0.G024406, HL.SW.v1.0.G037030,
HL.SW.v1.0.G026946, HL.SW.v1.0.G008256, HL.SW.v1.0.G037394, HL.SW.v1.0.G032578, HL.SW.v1.0.G028970, HL.SW.v1.0.G016869, HL.SW.v1.0.G024066, HL.SW.v1.0.G022719, HL.SW.v1.0.G035493, HL.SW.v1.0.G000076, HL.SW.v1.0.G034317, HL.SW.v1.0.G026397, HL.SW.v1.0.G034560, HL.SW.v1.0.G031662, HL.SW.v1.0.G022236, HL.SW.v1.0.G031925, HL.SW.v1.0.G024855, HL.SW.v1.0.G006245, HL.SW.v1.0.G038246, HL.SW.v1.0.G015374, HL.SW.v1.0.G024587, HL.SW.v1.0.G043831, HL.SW.v1.0.G027450, HL.SW.v1.0.G040529, HL.SW.v1.0.G014188,
HL.SW.v1.0.G008716, HL.SW.v1.0.G043198, HL.SW.v1.0.G012236, HL.SW.v1.0.G014347, HL.SW.v1.0.G032556, HL.SW.v1.0.G010640, HL.SW.v1.0.G007125, HL.SW.v1.0.G016615, HL.SW.v1.0.G020423, HL.SW.v1.0.G001099, HL.SW.v1.0.G026897, HL.SW.v1.0.G019400, HL.SW.v1.0.G023119, HL.SW.v1.0.G010430, HL.SW.v1.0.G005729, HL.SW.v1.0.G037202, HL.SW.v1.0.G041514, HL.SW.v1.0.G027607, HL.SW.v1.0.G017835, HL.SW.v1.0.G033212, HL.SW.v1.0.G031165, HL.SW.v1.0.G004738, HL.SW.v1.0.G036362, HL.SW.v1.0.G035838, HL.SW.v1.0.G005344,
HL.SW.v1.0.G002766, HL.SW.v1.0.G031499, HL.SW.v1.0.G009425, HL.SW.v1.0.G004434, HL.SW.v1.0.G036932, HL.SW.v1.0.G045744, HL.SW.v1.0.G032597, HL.SW.v1.0.G009143, HL.SW.v1.0.G031558, HL.SW.v1.0.G005820, HL.SW.v1.0.G043702, HL.SW.v1.0.G027965, HL.SW.v1.0.G046133, HL.SW.v1.0.G033523, HL.SW.v1.0.G013073, HL.SW.v1.0.G006153, HL.SW.v1.0.G015200, HL.SW.v1.0.G000643, HL.SW.v1.0.G034378, HL.SW.v1.0.G003931, HL.SW.v1.0.G035203, HL.SW.v1.0.G005327, HL.SW.v1.0.G038802, HL.SW.v1.0.G038888, HL.SW.v1.0.G013369,
HL.SW.v1.0.G015838, HL.SW.v1.0.G018533, HL.SW.v1.0.G030414, HL.SW.v1.0.G009050, HL.SW.v1.0.G039658, HL.SW.v1.0.G039986, HL.SW.v1.0.G007846, HL.SW.v1.0.G010010, HL.SW.v1.0.G030876, HL.SW.v1.0.G006053, HL.SW.v1.0.G004493, HL.SW.v1.0.G042431, HL.SW.v1.0.G036772, HL.SW.v1.0.G040046, HL.SW.v1.0.G045764, HL.SW.v1.0.G031448, HL.SW.v1.0.G001308, HL.SW.v1.0.G002765, HL.SW.v1.0.G022851, HL.SW.v1.0.G017164, HL.SW.v1.0.G007096, HL.SW.v1.0.G015505, HL.SW.v1.0.G036897, HL.SW.v1.0.G022731, HL.SW.v1.0.G006246,
HL.SW.v1.0.G028816, HL.SW.v1.0.G032938, HL.SW.v1.0.G027285, HL.SW.v1.0.G008117, HL.SW.v1.0.G019415, HL.SW.v1.0.G036066, HL.SW.v1.0.G044115, HL.SW.v1.0.G004098, HL.SW.v1.0.G004873, HL.SW.v1.0.G041799, HL.SW.v1.0.G028055, HL.SW.v1.0.G037407, HL.SW.v1.0.G016633, HL.SW.v1.0.G028630, HL.SW.v1.0.G037467, HL.SW.v1.0.G008888, HL.SW.v1.0.G026411, HL.SW.v1.0.G006511, HL.SW.v1.0.G035003, HL.SW.v1.0.G029521, HL.SW.v1.0.G021004, HL.SW.v1.0.G042624, HL.SW.v1.0.G046307, HL.SW.v1.0.G037143, HL.SW.v1.0.G040812,
HL.SW.v1.0.G007354, HL.SW.v1.0.G037934, HL.SW.v1.0.G037461, HL.SW.v1.0.G011653, HL.SW.v1.0.G004399, HL.SW.v1.0.G043234, HL.SW.v1.0.G004465, HL.SW.v1.0.G028618, HL.SW.v1.0.G029274, HL.SW.v1.0.G036576, HL.SW.v1.0.G035580, HL.SW.v1.0.G015845, HL.SW.v1.0.G033759, HL.SW.v1.0.G005478, HL.SW.v1.0.G023300, HL.SW.v1.0.G008728, HL.SW.v1.0.G018289, HL.SW.v1.0.G045449, HL.SW.v1.0.G028755, HL.SW.v1.0.G013648, HL.SW.v1.0.G003058, HL.SW.v1.0.G046164, HL.SW.v1.0.G037107, HL.SW.v1.0.G045690, HL.SW.v1.0.G013649,
HL.SW.v1.0.G031777, HL.SW.v1.0.G042027, HL.SW.v1.0.G042133, HL.SW.v1.0.G028046, HL.SW.v1.0.G037982, HL.SW.v1.0.G007619, HL.SW.v1.0.G040499, HL.SW.v1.0.G040593, HL.SW.v1.0.G005524, HL.SW.v1.0.G030799, HL.SW.v1.0.G008267, HL.SW.v1.0.G000685, HL.SW.v1.0.G031661, HL.SW.v1.0.G001991, HL.SW.v1.0.G000381, HL.SW.v1.0.G040994, HL.SW.v1.0.G028751, HL.SW.v1.0.G005642, HL.SW.v1.0.G007005, HL.SW.v1.0.G043537, HL.SW.v1.0.G037099, HL.SW.v1.0.G020137, HL.SW.v1.0.G031266, HL.SW.v1.0.G024260, HL.SW.v1.0.G037898,
HL.SW.v1.0.G043017, HL.SW.v1.0.G045898, HL.SW.v1.0.G007654, HL.SW.v1.0.G030653, HL.SW.v1.0.G038644, HL.SW.v1.0.G003391, HL.SW.v1.0.G023395, HL.SW.v1.0.G005930, HL.SW.v1.0.G004747, HL.SW.v1.0.G030397, HL.SW.v1.0.G024266, HL.SW.v1.0.G036729, HL.SW.v1.0.G023770, HL.SW.v1.0.G037187, HL.SW.v1.0.G017561, HL.SW.v1.0.G037786, HL.SW.v1.0.G028047, HL.SW.v1.0.G045712, HL.SW.v1.0.G004297
